# Protein modification > phosphorylation > TKL protein kinase superfamily > protein kinase (RKF3)

Organism: Quercus lobata
Source: MapMan bin assignment (PLAZA 5.0)

Genes assigned to this bin (5):
LOC115977490 QL02p099237 QL02p099280 QL09p032950 RKF3

Identifier: 18.4.1.23
Parent bin: Protein modification > phosphorylation > TKL protein kinase superfamily
